Complex: Predicted complex ATG12-ATG16L1-ATG16L2-ATG5 and others
Organism: Homo sapiens
Complex Portal accession: CPX-25085

Components:
ATG12 (Ubiquitin-like protein ATG12, UniProt O94817)
ATG16L1 (Autophagy-related protein 16-1, UniProt Q676U5)
TECPR1 (Tectonin beta-propeller repeat-containing protein 1, UniProt Q7Z6L1)
ATG16L2 (Protein Atg16l2, UniProt Q8NAA4)
ATRIP (ATR-interacting protein, UniProt Q8WXE1)
RAB33B (Ras-related protein Rab-33B, UniProt Q9H082)
ATG5 (Autophagy protein 5, UniProt Q9H1Y0)

hu.MAP: huMAP3_09496.1
Evidence: machine learning method evidence used in automatic assertion (ECO:0008004)